One subsystem of AGORA2 Fusobacterium mortiferum ATCC 9817, a genome-scale metabolic model of Fusobacterium mortiferum ATCC 9817, version 2.01: 26 reactions and 27 genes.

1. 6-phospho-beta-glucosidase, EC 3.2.1.86
   H2O + Salicin 6-phosphate → 2-(Hydroxymethyl)phenol + D-Glucose 6-phosphate  (cytosol)
   Genes: 469616.3.peg.334

2. alpha-D-Glucose 6-phosphate ketol-isomerase, EC 5.3.1.9
   D-Glucose 6-phosphate ⇌ beta-D-glucose 6-phosphate  (cytosol)
   Genes: 469616.3.peg.2215

3. beta-D-Glucose 6-phosphate ketol-isomerase, EC 5.3.1.9
   beta-D-glucose 6-phosphate ⇌ D-Fructose 6-phosphate  (cytosol)
   Genes: 469616.3.peg.2215

4. Phosphofructokinase, EC 2.7.1.11
   ATP + D-Fructose 6-phosphate → ADP + D-Fructose 1,6-bisphosphate + H+  (cytosol)
   Genes: 469616.3.686_22.peg

5. Fructose-Bisphosphate Aldolase, EC 4.1.2.13
   D-Fructose 1,6-bisphosphate ⇌ Dihydroxyacetone phosphate + Glyceraldehyde 3-phosphate  (cytosol)
   Genes: 469616.3.1426_5.peg or 469616.3.172_5.peg or 469616.3.456_5.peg or 469616.3.741_5.peg

6. Triose-Phosphate Isomerase, EC 5.3.1.1
   Dihydroxyacetone phosphate ⇌ Glyceraldehyde 3-phosphate  (cytosol)
   Genes: 469616.3.479_45.peg

7. Glyceraldehyde-3-Phosphate Dehydrogenase, EC 1.2.1.12, 1.2.1.59
   Glyceraldehyde 3-phosphate + NAD+ + phosphate ⇌ 3-Phospho-D-glyceroyl phosphate + H+ + NADH  (cytosol)
   Genes: 469616.3.2435_11.peg

8. Phosphoglycerate Kinase, EC 2.7.2.3
   3-Phospho-D-glycerate + ATP ⇌ 3-Phospho-D-glyceroyl phosphate + ADP  (cytosol)
   Genes: 469616.3.2434_30.peg

9. Fructose-Bisphosphatase, EC 3.1.3.11
   D-Fructose 1,6-bisphosphate + H2O → D-Fructose 6-phosphate + phosphate  (cytosol)
   Genes: 469616.3.1980_10.peg or 469616.3.283_9.peg

10. Glucose-6-Phosphate Isomerase, EC 5.3.1.9
   D-Glucose 6-phosphate ⇌ D-Fructose 6-phosphate  (cytosol)
   Genes: 469616.3.2215_27.peg

11. Salicin 6 phosphate glucohydrolase, EC 3.2.1.86
   H2O + Salicin 6-phosphate → 2-(Hydroxymethyl)phenol + beta-D-glucose 6-phosphate  (cytosol)
   Genes: 469616.3.peg.334

12. Arbutin 6-phosphate glucohydrolase, EC 3.2.1.86
   Arbutin 6-phosphate + H2O → D-Glucose 6-phosphate + Hydroquinone  (cytosol)
   Genes: 469616.3.peg.334

13. Arbutin 6-phosphate glucohydrolase, EC 3.2.1.86
   Arbutin 6-phosphate + H2O → beta-D-glucose 6-phosphate + Hydroquinone  (cytosol)
   Genes: 469616.3.peg.334

14. Acetyl Coenzyme A Synthetase, EC 6.2.1.1
   Acetate + ATP + CoA → Acetyl-CoA + AMP + Diphosphate  (cytosol)
   Genes: 469616.3.peg.1079

15. pyruvate dehydrogenase (dihydrolipoamide) reversible, EC 2.3.1.12
   S-Acetyldihydrolipoamide + CoA ⇌ Acetyl-CoA + dihydrolipoamide  (cytosol)

16. pyruvate dehydrogenase (dihydrolipoamide dehydrogenase), EC 1.8.1.4
   dihydrolipoamide + NAD+ → H+ + lipoamide + NADH  (cytosol)

17. alcohol dehydrogenase (ethanol), EC 1.1.1.1, 1.1.1.71
   Ethanol + NAD+ ⇌ Acetaldehyde + H+ + NADH  (cytosol)
   Genes: 469616.3.peg.632 or 469616.3.peg.729

18. 6-phospho-beta-glucosidase, EC 3.2.1.86
   6-Phospho-beta-D-glucosyl-(1,4)-D-glucose + H2O → D-Glucose 6-phosphate + D-glucose  (cytosol)
   Genes: 469616.3.peg.334

19. aldose 1-epimerase (glucose), reversible, EC 5.1.3.3
   beta D-glucose ⇌ D-glucose  (cytosol)
   Genes: 469616.3.peg.2212

20. Enolase, EC 4.2.1.11
   D-Glycerate 2-phosphate ⇌ H2O + Phosphoenolpyruvate  (cytosol)
   Genes: 469616.3.2510_3.peg

21. Pyruvate Kinase, EC 2.7.1.40
   ADP + H+ + Phosphoenolpyruvate → ATP + Pyruvate  (cytosol)
   Genes: 469616.3.2509_36.peg

22. Pyruvate,phosphate dikinase., EC 2.7.9.1
   ATP + phosphate + Pyruvate → AMP + H+ + Phosphoenolpyruvate + Diphosphate  (cytosol)
   Genes: 469616.3.peg.282

23. fructose-1-phosphate kinase, EC 2.7.1.56
   ATP + D-Fructose 1-phosphate → ADP + D-Fructose 1,6-bisphosphate + H+  (cytosol)
   Genes: 469616.3.peg.1855 or 469616.3.peg.740

24. glucose-1-phosphate adenylyltransferase, EC 2.7.7.27
   ATP + D-Glucose 1-phosphate + H+ → ADP alpha-D-glucoside(2-) + Diphosphate  (cytosol)
   Genes: 469616.3.peg.705 and 469616.3.peg.706

25. Phosphofructokinase, EC 2.7.1.11
   ATP + D-Tagatose 6-phosphate → ADP + H+ + D-Tagatose 1,6-biphosphate  (cytosol)
   Genes: (469616.3.peg.1855 and 469616.3.peg.509) or 469616.3.peg.509 or (469616.3.peg.509 and 469616.3.peg.740) or 469616.3.peg.686

26. Phosphoglycerate Mutase, EC 5.4.2.1, 5.4.2.11, 5.4.2.12
   D-Glycerate 2-phosphate ⇌ 3-Phospho-D-glycerate  (cytosol)
   Genes: 469616.3.480_34.peg

Subsystem: Glycolysis/gluconeogenesis